CDP-diacylglycerol biosynthesis in Enterovibrio norvegicus FF-454

Class: Phospholipid metabolism. Proteins placed by automatic annotation (unreviewed entries).

Sub-pathway: CDP-diacylglycerol from sn-glycerol 3-phosphate
Step 1 of 3: glycerol-3-phosphate 1-O-acyltransferase (EC 2.3.1.15). Genes: plsB (A1OK_00065, A0A1E5CFT9)
  sn-glycerol 3-phosphate + an acyl-CoA = a 1-acyl-sn-glycero-3-phosphate + CoA [RHEA:15325]
Step 2 of 3: 1-acylglycerol-3-phosphate O-acyltransferase (EC 2.3.1.51). Genes: A1OK_10665 (A0A1E5C4K2)
  a 1-acyl-sn-glycero-3-phosphate + an acyl-CoA = a 1,2-diacyl-sn-glycero-3-phosphate + CoA [RHEA:19709]
Step 3 of 3: phosphatidate cytidylyltransferase (EC 2.7.7.41). Genes: A1OK_14705 (A0A1E5C0K3)
  a 1,2-diacyl-sn-glycero-3-phosphate + CTP + H(+) = a CDP-1,2-diacyl-sn-glycerol + diphosphate [RHEA:16229]
